Thymidylate biosynthesis in Anoxybacter fermentans DY22613

Genome GCF_003991135.1 (Clostridia); 5 of 7 orthologous groups present.

- NrdD, Anaerobic ribonucleoside-triphosphate reductase (COG1328; EC 1.1.98.6): BBF96_RS05130 (WP_205665719.1, 678 aa)
- Dcd, dCTP deaminase (COG0717; EC 3.5.4.13): BBF96_RS13410 (WP_127017638.1, 207 aa)
- Dut, dUTP pyrophosphatase (dUTPase) (COG0756; EC 3.6.1.23): BBF96_RS02765 (WP_127015744.1, 150 aa)
- ThyX, Thymidylate synthase, FAD-dependent (COG1351; EC 2.1.1.148): BBF96_RS16010 (WP_127018067.1, 258 aa)
- Tmk, Thymidylate kinase (COG0125; EC 2.7.4.9): BBF96_RS09445 (WP_127016917.1, 221 aa)
Not found in this genome: Dut2 (COG4508), ThyA (COG0207)
